One subsystem of Tepidimonas_charontis (FreilichLab/Supplementary_methanogenesis), a genome-scale metabolic model of Tepidimonas charontis: 5 reactions and 6 genes.
The model file names no subsystems; reactions are grouped by the subsystem or pathway that their identifiers have in BiGG, VMH, KEGG or MetaCyc, so a group may be only a fragment of its pathway.

- D-fructose-1-phosphate <=> Glycerone-phosphate + D-Glyceraldehyde in the cytosol_0. D-Fructose 1-phosphate D-glyceraldehyde-3-phosphate-lyase (EC 4.1.2.13), encoded by fig_6666666_941700_peg_1518 or fig_6666666_941700_peg_989.
- D-mannose-6-phosphate <=> D-Mannose1-phosphate in the cytosol_0. D-Mannose 6-phosphate 1,6-phosphomutase (EC 5.4.2.8), encoded by fig_6666666_941700_peg_230.
- D-Mannose1-phosphate + GTP <=> PPi + GDP-mannose in the cytosol_0. GTP:alpha-D-mannose-1-phosphate guanylyltransferase (EC 2.7.7.13), encoded by fig_6666666_941700_peg_1388 or fig_6666666_941700_peg_2411.
- beta-D-Fructose 2-phosphate + H2O => H+ + Phosphate + D-Fructose in the cytosol_0. Reaction Added from: gene association: original name:D-Fructose 2-phosphate phosphatase added from:Alicycliphilus_SEED_model (EC 3.1.3.-), no gene assigned.
- Allulose 6-phosphate <=> D-fructose-6-phosphate in the cytosol_0. D allulose 6 phosphate 3 epimerase (EC 5.1.3.-), encoded by fig_6666666_941700_peg_767.

Genes: fig_6666666_941700_peg_1518, fig_6666666_941700_peg_989, fig_6666666_941700_peg_230, fig_6666666_941700_peg_1388, fig_6666666_941700_peg_2411, fig_6666666_941700_peg_767

Subsystem: Fructose and mannose metabolism